AGORA2 Clostridium aerotolerans DSM 5434: Valine, leucine, and isoleucine metabolism
Organism: Clostridium aerotolerans DSM 5434
25 reactions and 26 genes.

1. (R)-2,3-Dihydroxy-3-methylpentanoate:NADP+ oxidoreductase (23DHMPO), EC 1.1.1.86
   (R)-2,3-Dihydroxy-3-methylpentanoate + Nicotinamide adenine dinucleotide phosphate ⇌ (R)-3-Hydroxy-3-methyl-2-oxopentanoate + proton + Nicotinamide adenine dinucleotide phosphate - reduced  (cytosol)
   Genes: T546_RS0105105

2. (S)-2-Aceto-2-hydroxybutanoate isomerase (2AHBUTI), EC 1.1.1.86, 5.4.99.3
   (S)-2-Aceto-2-hydroxybutanoate ⇌ (R)-3-Hydroxy-3-methyl-2-oxopentanoate  (cytosol)
   Genes: T546_RS0105105

3. acyl-CoA dehydrogenase (Isobutiryl-CoA) (ACOADH2), EC 1.3.8.1
   2 isobutyryl-CoA(4-) + O2 → 2 2-Methylprop-2-enoyl-CoA + 2 Water  (cytosol)
   Genes: T546_RS0110925

4. dihydroxy-acid dehydratase (2,3-dihydroxy-3-methylbutanoate) (DHAD1), EC 4.2.1.9
   (R)-2,3-Dihydroxy-3-methylbutanoate → 3-methyl-2-oxobutanoate + Water  (cytosol)
   Genes: T546_RS0100700 or T546_RS0113820

5. 3-methyl-2-oxobutanoate synthase (3MOBS), EC 2.3.3.13, 4.1.3.12
   3-Carboxy-3-hydroxy-4-methylpentanoate + Coenzyme A + proton ⇌ 3-methyl-2-oxobutanoate + Acetyl-CoA + Water  (cytosol)
   Genes: T546_RS0108280 or T546_RS0117610

6. Valine Transaminase (VALTA), EC 2.6.1.42, 2.6.1.6
   2-Oxoglutarate + L-valine ⇌ 3-methyl-2-oxobutanoate + L-glutamate  (cytosol)
   Genes: T546_RS0117345 or T546_RS0105680

7. Isoleucine Transaminase (ILETA), EC 2.6.1.42
   2-Oxoglutarate + L-isoleucine ⇌ 3-methyl-2-oxopentanoate + L-glutamate  (cytosol)
   Genes: T546_RS0105680 or T546_RS0117345

8. 2-oxoisovalerate dehydrogenase (acylating; 3-methyl-2-oxopentanoate) (OIVD3), EC 1.2.1.25
   3-methyl-2-oxopentanoate + Coenzyme A + Nicotinamide adenine dinucleotide → 2-methylbutanoyl-CoA(4-) + Carbon dioxide + Nicotinamide adenine dinucleotide - reduced  (cytosol)

9. (S)-2-methylbutanoyl-CoA:oxygen 2,3-oxidoreductase (ACOAD20), EC 1.3.8.1
   2 2-methylbutanoyl-CoA(4-) + O2 → 2 2-methylcrotonoyl-CoA(4-) + 2 Water  (cytosol)
   Genes: T546_RS0110925

10. Leucine Transaminase (LEUTA), EC 2.6.1.42, 2.6.1.6, 2.6.1.67
   2-Oxoglutarate + L-leucine ⇌ 4-methyl-2-oxopentanoate + L-glutamate  (cytosol)
   Genes: T546_RS0117345 or T546_RS0105680

11. 2-oxoisovalerate dehydrogenase (acylating; 4-methyl-2-oxopentaoate) (OIVD1r), EC 1.2.1.25
   4-methyl-2-oxopentanoate + Coenzyme A + Nicotinamide adenine dinucleotide ⇌ Carbon dioxide + Isovaleryl-CoA + Nicotinamide adenine dinucleotide - reduced  (cytosol)

12. Dihydroxy-acid dehydratase (2,3-dihydroxy-3-methylpentanoate) (DHAD2), EC 4.2.1.9
   (R)-2,3-Dihydroxy-3-methylpentanoate → 3-methyl-2-oxopentanoate + Water  (cytosol)
   Genes: T546_RS0100700 or T546_RS0113820

13. 3 hydroxyisobutyrate dehydrogenase (HIBD), EC 1.1.1.31
   3-hydroxy-2-methylpropanoate + Nicotinamide adenine dinucleotide → 2-methyl-3-oxopropanoate + proton + Nicotinamide adenine dinucleotide - reduced  (cytosol)
   Genes: T546_RS0110910

14. 3-isopropylmalate dehydrogenase (EC 1.1.1.85) (IPMDr)
   3-Carboxy-2-hydroxy-4-methylpentanoate + Nicotinamide adenine dinucleotide ⇌ 3-Carboxy-4-methyl-2-oxopentanoate + proton + Nicotinamide adenine dinucleotide - reduced  (cytosol)
   Genes: T546_RS0103615 or T546_RS0113815

15. 3-isopropylmalate dehydratase (IPPMIa), EC 4.2.1.33
   3-Carboxy-2-hydroxy-4-methylpentanoate ⇌ 2-Isopropylmaleate + Water  (cytosol)
   Genes: T546_RS0105090 or T546_RS0105095 or (T546_RS0105095 and T546_RS0105090)

16. 2-isopropylmalate hydratase (IPPMIb), EC 4.2.1.33
   2-Isopropylmaleate + Water ⇌ 3-Carboxy-3-hydroxy-4-methylpentanoate  (cytosol)
   Genes: T546_RS0105090 or T546_RS0105095 or (T546_RS0105090 and T546_RS0105095)

17. ketol-acid reductoisomerase (2,3-dihydroxy-3-methylbutanoate) (KARA1), EC 1.1.1.86
   (R)-2,3-Dihydroxy-3-methylbutanoate + Nicotinamide adenine dinucleotide phosphate ⇌ (S)-2-Acetolactate + proton + Nicotinamide adenine dinucleotide phosphate - reduced  (cytosol)
   Genes: T546_RS0105105

18. 2-Acetolactate pyruvate-lyase (carboxylating) (ACLS_b), EC 2.2.1.6
   (S)-2-Acetolactate + Thiamine diphosphate ⇌ Hydroxy ethyl Thiamin diphosphate + Pyruvate  (cytosol)
   Genes: T546_RS0105110 and (T546_RS0103865 or T546_RS0113825)

19. (S)-2-Aceto-2-hydroxybutanoate pyruvate-lyase (carboxylating) (ACHBPL), EC 2.2.1.6
   2-Oxobutanoate + Hydroxy ethyl Thiamin diphosphate ⇌ (S)-2-Aceto-2-hydroxybutanoate + Thiamine diphosphate  (cytosol)
   Genes: T546_RS0105110 and (T546_RS0113825 or T546_RS0103865)

20. pyruvatethiamin diphosphate acetaldehydetransferase (ACLS_a), EC 2.2.1.6
   proton + Pyruvate + Thiamine diphosphate → Carbon dioxide + Hydroxy ethyl Thiamin diphosphate  (cytosol)
   Genes: T546_RS0105110 and (T546_RS0113825 or T546_RS0103865)

21. (S)-2-Acetolactate isomerase (ALACI), EC 5.4.99.3, 1.1.1.86
   (S)-2-Acetolactate ⇌ 2-Oxo-3-hydroxyisovalerate  (cytosol)
   Genes: T546_RS0105105

22. ketol-acid reductoisomerase (2,3-dihydroxy-3-methylbutanoate) (KARA3), EC 1.1.1.86
   (R)-2,3-Dihydroxy-3-methylbutanoate + Nicotinamide adenine dinucleotide phosphate ⇌ 2-Oxo-3-hydroxyisovalerate + proton + Nicotinamide adenine dinucleotide phosphate - reduced  (cytosol)
   Genes: T546_RS0105105

23. 2-Methylacetyl-CoA thiolase (MACCOAT), EC 2.3.1.16
   2-methylacetoacetyl-CoA(4-) + Coenzyme A → Acetyl-CoA + Propanoyl-CoA  (cytosol)
   Genes: T546_RS0110900 or T546_RS0103855 or T546_RS0100480

24. methylmalonate-semialdehyde dehydrogenase (propanol) (MMSAD2), EC 1.2.1.27
   Coenzyme A + Nicotinamide adenine dinucleotide + Propanal → proton + Nicotinamide adenine dinucleotide - reduced + Propanoyl-CoA  (cytosol)
   Genes: T546_RS0107345 or T546_RS0113625 or T546_RS0107365

25. 3-oxoacid CoA-transferase (Succinyl-CoA: acetoacetate) (OCOAT1r), EC 2.8.3.5
   Acetoacetate + Succinyl-CoA ⇌ Acetoacetyl-CoA + Succinate  (cytosol)
   Genes: ((T546_RS0103840 or T546_RS0100490) and T546_RS0103845) or T546_RS0100485

Genes: T546_RS0105105, T546_RS0108280, T546_RS0117610, T546_RS0105110, T546_RS0113825, T546_RS0103865, T546_RS0110925, T546_RS0100700, T546_RS0113820, T546_RS0110910, T546_RS0105680, T546_RS0117345, T546_RS0103615, T546_RS0113815, T546_RS0105090, T546_RS0105095, T546_RS0110900, T546_RS0103855, T546_RS0100480, T546_RS0107345, T546_RS0113625, T546_RS0107365, T546_RS0103840, T546_RS0100490, T546_RS0103845, T546_RS0100485